A KEGG organism pathway
Organism: Salinimonas iocasae (Prokaryotes > Bacteria > other Gammaproteobacteria > Salinimonas)
Derived from the reference map by orthology, which does not show that the pathway is active here.

Genes
  mutS (FBQ74_13305): DNA mismatch repair protein MutS [K03555]
  mutL (FBQ74_01655): DNA mismatch repair endonuclease MutL [K03572]
  mutH (FBQ74_14725): DNA mismatch repair endonuclease MutH [K03573]
  uvrD (FBQ74_00830): DNA helicase II [K03657; EC 5.6.2.4]
  FBQ74_17685: ATP-dependent helicase [K03657; EC 5.6.2.4]
  sbcB (FBQ74_09965): exodeoxyribonuclease I [K01141; EC 3.1.11.1]
  xseA (FBQ74_05515): exodeoxyribonuclease VII large subunit [K03601; EC 3.1.11.6]
  xseB (FBQ74_05910): exodeoxyribonuclease VII small subunit [K03602; EC 3.1.11.6]
  recJ (FBQ74_14055): single-stranded-DNA-specific exonuclease RecJ [K07462; EC 3.1.-.-]
  FBQ74_00980: single-stranded DNA-binding protein [K03111]
  dnaE (FBQ74_12875): DNA polymerase III subunit alpha [K02337; EC 2.7.7.7]
  dnaN (FBQ74_00010): DNA polymerase III subunit beta [K02338; EC 2.7.7.7]
  FBQ74_06055: DNA polymerase III subunit gamma/tau [K02343; EC 2.7.7.7]
  holA (FBQ74_09095): DNA polymerase III subunit delta [K02340; EC 2.7.7.7]
  holB (FBQ74_09725): DNA polymerase III subunit delta' [K02341; EC 2.7.7.7]
  FBQ74_02640: 3'-5' exonuclease [K02342; EC 2.7.7.7]
  dnaQ (FBQ74_09925): DNA polymerase III subunit epsilon [K02342; EC 2.7.7.7]
  FBQ74_03835: DNA polymerase III subunit chi [K02339; EC 2.7.7.7]
  ligA (FBQ74_08905): NAD-dependent DNA ligase LigA [K01972; EC 6.5.1.2]
  FBQ74_15630: Dam family site-specific DNA-(adenine-N6)-methyltransferase [K06223; EC 2.1.1.72]

Name of this pathway: Mismatch repair - Salinimonas iocasae
KEGG pathway salk03430
Class: Genetic Information Processing > Replication and repair

DNA mismatch repair (MMR) is a highly conserved biological pathway that plays a key role in maintaining genomic stability. MMR corrects DNA mismatches generated during DNA replication, thereby preventing mutations from becoming permanent in dividing cells. MMR also suppresses homologous recombination and was recently shown to play a role in DNA damage signaling. Defects in MMR are associated with genome-wide instability, predisposition to certain types of cancer including HNPCC, resistance to certain chemotherapeutic agents, and abnormalities in meiosis and sterility in mammalian systems. The Escherichia coli MMR pathway has been extensively studied and is well characterized. In E. coli, the mismatch-activated MutS-MutL-ATP complex licenses MutH to incise the nearest unmethylated GATC sequence. UvrD and an exonuclease generate a gap. This gap is filled by pol III and DNA ligase. The GATC sites are then methylated by Dam. Several human MMR proteins have been identified based on their homology to E. coli MMR proteins. These include human homologs of MutS and MutL. Although E. coli MutS and MutL proteins are homodimers, human MutS and MutL homologs are heterodimers. The role of hemimethylated dGATC sites as a signal for strand discrimination is not conserved from E. coli to human. Human MMR is presumed to be nick-directed in vivo, and is thought to discriminate daughter and template strands using a strand-specific nick.
